Target: Kif11
Organism: Rattus norvegicus (translated from human by orthology)
Identifier: A0A8I5ZY18

Regulation collected from pathway and interaction resources:
- Cdk1 (Cyclin-dependent kinase 1) activates Kif11 [HPRD, HPRD-phos, PhosphoPoint, PhosphoSite, REACH, RLIMS-P, SIGNOR, Sparser, dbPTM, iPTMnet, phosphoELM; PMID 16565220, 19007248, 19413330, 19664994, 19691289, 20068230, 20068231, 8548803, 9235942, 16455663, 21522128, 25660025, 19001501, 26615533, 27492783, 28487562, 32752229, 33280275, 33397492, 19690332]
- Nek6 (Serine/threonine-protein kinase Nek6) activates Kif11 [PhosphoSite, REACH, RLIMS-P, SIGNOR, Sparser, dbPTM, iPTMnet; PMID 19001501, 22472437, 24152731, 24282781, 26615533, 27240320, 29250521, 33397492, 19007248]
- Nek7 activates Kif11 [PhosphoSite, REACH, SIGNOR; PMID 29276125, 30737284, 26615533, 29899413]
- A0A8I5ZXM5 activates Kif11 [HPRD, PhosphoPoint, SPIKE; PMID 17939994, 15630414]
- A6IC17 acts on Kif11 [PhosphoPoint, SPIKE; PMID 14743216, 17145710]
- Src (Proto-oncogene tyrosine-protein kinase Src) acts on Kif11 [PhosphoSite, REACH, Sparser; PMID 28646493, 33280275]
- A6J4J4 acts on Kif11 [SPIKE; PMID 17525332]
- A6KHR8 inhibits Kif11 [SIGNOR; PMID 26018074]
- Cdk2 acts on Kif11 [HPRD, NetworKIN, PhosphoSite, phosphoELM; PMID 17570479]
- Pten activates Kif11 [SIGNOR; PMID 27492783]
- Signalling regulators without a cited paper, each acts on Kif11: A0A8I5ZYM4, A0A8I6A6S0, A6IFX6, A6K295, A6KIJ0, Cdk10, Cdk11b, Cdk12, Cdk16, Cdk18, Cdk20, Cdk5, Cdk7, Cdk9 [HPRD, PhosphoSite, phosphoELM]
- Signalling regulators without a cited paper, each inhibits Kif11: Prkn [Wang]
- E2f4 regulates transcription of Kif11 [HTRIdb, PAZAR, ReMap, DoRothEA confidence B; PMID 17531812]
- Foxp3 regulates transcription of Kif11 [HTRIdb; PMID 20554955]
- Jun (Transcription factor Jun) induces transcription of Kif11 [ExTRI, NTNU.Curated; PMID 18845538]
- Binding partners, no direction known: Dctn1 [HPRD, Lit-BM-17; PMID 9235942]; Kif11 [HINT, HPRD; PMID 11328809, 14672662, 15808464, 16439123, 16458511, 16603356, 16730979, 17251189, 17498954, 17766111, 18578472, 19793049, 19945875, 20018897, 20149654, 20597485, 21344920, 22248262, 22993085, 23658017, 23875972, 31459302, 31488701, 9235942]